Fatty acid biosynthesis in Defluviicoccus vanus

Class: Lipid metabolism. Proteins placed by automatic annotation (unreviewed entries).

Member: enoyl-[acyl-carrier-protein] reductase (NADH) (EC 1.3.1.9). Genes: fabI (HQ394_12250, A0A7H1N2M3), fabI (HQ394_17440, A0A7H1N4Y7)
  a 2,3-saturated acyl-[ACP] + NAD(+) = a (2E)-enoyl-[ACP] + NADH + H(+) [RHEA:10240]
Member: beta-ketoacyl-[acyl-carrier-protein] synthase III (EC 2.3.1.180). Genes: fabH (HQ394_00375, A0A7H1N5Q1)
  malonyl-[ACP] + acetyl-CoA + H(+) = 3-oxobutanoyl-[ACP] + CO2 + CoA [RHEA:12080]
Member: beta-ketoacyl-[acyl-carrier-protein] synthase I (EC 2.3.1.41); beta-ketoacyl-[acyl-carrier-protein] synthase II (EC 2.3.1.179). Genes: fabF (HQ394_03235, A0A7H1MYM6)
  a fatty acyl-[ACP] + malonyl-[ACP] + H(+) = a 3-oxoacyl-[ACP] + holo-[ACP] + CO2 [RHEA:22836]
  (9Z)-hexadecenoyl-[ACP] + malonyl-[ACP] + H(+) = 3-oxo-(11Z)-octadecenoyl-[ACP] + holo-[ACP] + CO2 [RHEA:55040]
Other members. Genes: HQ394_01435 (A0A7H1MXT1), acpP (HQ394_03240, A0A7H1MYM7)
